Cellular respiration > oxidative phosphorylation > cytochrome c reductase complex > peptidase component MPP heterodimer > subunit alpha
Panicum hallii, MapMan bin assignment (PLAZA 5.0)

Identifier: 2.4.3.3.1
Parent bin: Cellular respiration > oxidative phosphorylation > cytochrome c reductase complex > peptidase component MPP heterodimer

Genes assigned to this bin (3):
- Pahal.5G007300
- Pahal.3G207400
- Pahal.5G505300
